Organism: Bacteroides xylanisolvens. Proteins placed by automatic annotation (unreviewed entries).

Sub-pathway: L-glutamate 5-semialdehyde from L-glutamate
Step 1 of 2: glutamate 5-kinase (EC 2.7.2.11). Genes: proB (GA574_09925, A0A7J5P3V4)
  L-glutamate + ATP = L-glutamyl 5-phosphate + ADP [RHEA:14877]
Step 2 of 2: glutamate-5-semialdehyde dehydrogenase (EC 1.2.1.41). Genes: proA (GA574_09920, A0A5N0M3J4)
  L-glutamate 5-semialdehyde + phosphate + NADP(+) = L-glutamyl 5-phosphate + NADPH + H(+) [RHEA:19541]

Sub-pathway: L-proline from L-glutamate 5-semialdehyde
Step 1 of 1: pyrroline-5-carboxylate reductase (EC 1.5.1.2). Genes: proC (GA574_03265, A0A7J5P840)
  L-proline + NAD(+) = (S)-1-pyrroline-5-carboxylate + NADH + 2 H(+) [RHEA:14105]
  L-proline + NADP(+) = (S)-1-pyrroline-5-carboxylate + NADPH + 2 H(+) [RHEA:14109]
Step 1 of 1: pyrroline-5-carboxylate reductase (EC 1.5.1.2). Genes: proC (GA574_10105, A0A7J5P3J8)
  L-proline + NADP(+) = (S)-1-pyrroline-5-carboxylate + NADPH + 2 H(+) [RHEA:14109]
  L-proline + NAD(+) = (S)-1-pyrroline-5-carboxylate + NADH + 2 H(+) [RHEA:14105]

Pathway: L-proline biosynthesis (amino-acid biosynthesis) in Bacteroides xylanisolvens.
